Organism: Paenibacillus phyllosphaerae. Proteins placed by automatic annotation (unreviewed entries).

Member: D-alanine--D-alanine ligase (EC 6.3.2.4). Genes: ddl (FHS18_005324, A0A7W5B3F8)
  2 D-alanine + ATP = D-alanyl-D-alanine + ADP + phosphate + H(+) [RHEA:11224]
Member: UDP-N-acetylmuramate dehydrogenase (EC 1.3.1.98). Genes: murB (FHS18_001111, A0A7W5AV25), murB (FHS18_003873, A0A7W5FNZ0)
  UDP-N-acetyl-alpha-D-muramate + NADP(+) = UDP-N-acetyl-3-O-(1-carboxyvinyl)-alpha-D-glucosamine + NADPH + H(+) [RHEA:12248]
Member: glutamate racemase (EC 5.1.1.3). Genes: murI (FHS18_001902, A0A7W5AWM4), murI (FHS18_006724, A0A7W5B5E4)
  L-glutamate = D-glutamate [RHEA:12813]
Member: UDP-N-acetylmuramoyl-L-alanine--D-glutamate ligase (EC 6.3.2.9). Genes: murD (FHS18_001108, A0A7W5AVR4)
  UDP-N-acetyl-alpha-D-muramoyl-L-alanine + D-glutamate + ATP = UDP-N-acetyl-alpha-D-muramoyl-L-alanyl-D-glutamate + ADP + phosphate + H(+) [RHEA:16429]
Member: UDP-N-acetylglucosamine 1-carboxyvinyltransferase (EC 2.5.1.7). Genes: murA (FHS18_006792, A0A7W5B595), murA (FHS18_001112, A0A7W5FLC4), murA (FHS18_002601, A0A7W5FMZ9)
  phosphoenolpyruvate + UDP-N-acetyl-alpha-D-glucosamine = UDP-N-acetyl-3-O-(1-carboxyvinyl)-alpha-D-glucosamine + phosphate [RHEA:18681]
Member: UDP-N-acetylmuramate--L-alanine ligase (EC 6.3.2.8). Genes: murC (FHS18_001957, A0A7W5AW37)
  UDP-N-acetyl-alpha-D-muramate + L-alanine + ATP = UDP-N-acetyl-alpha-D-muramoyl-L-alanine + ADP + phosphate + H(+) [RHEA:23372]
Member: UDP-N-acetylmuramoyl-L-alanyl-D-glutamate--2,6-diaminopimelate ligase (EC 6.3.2.13). Genes: murE (FHS18_001105, A0A7W5AUK5)
  UDP-N-acetyl-alpha-D-muramoyl-L-alanyl-D-glutamate + meso-2,6-diaminopimelate + ATP = UDP-N-acetyl-alpha-D-muramoyl-L-alanyl-gamma-D-glutamyl-meso-2,6-diaminopimelate + ADP + phosphate + H(+) [RHEA:23676]
Member: phospho-N-acetylmuramoyl-pentapeptide-transferase (EC 2.7.8.13). Genes: mraY (FHS18_001107, A0A7W5AUJ7)
  UDP-N-acetyl-alpha-D-muramoyl-L-alanyl-gamma-D-glutamyl-meso-2,6-diaminopimeloyl-D-alanyl-D-alanine + di-trans,octa-cis-undecaprenyl phosphate = di-trans,octa-cis-undecaprenyl diphospho-N-acetyl-alpha-D-muramoyl-L-alanyl-D-glutamyl-meso-2,6-diaminopimeloyl-D-alanyl-D-alanine + UMP [RHEA:28386]
Member: undecaprenyldiphospho-muramoylpentapeptide beta-N-acetylglucosaminyltransferase (EC 2.4.1.227). Genes: murG (FHS18_001110, A0A7W5AUR0), murG (FHS18_004301, A0A7W5B0I0)
  di-trans,octa-cis-undecaprenyl diphospho-N-acetyl-alpha-D-muramoyl-L-alanyl-D-glutamyl-meso-2,6-diaminopimeloyl-D-alanyl-D-alanine + UDP-N-acetyl-alpha-D-glucosamine = di-trans,octa-cis-undecaprenyl diphospho-[N-acetyl-alpha-D-glucosaminyl-(1->4)]-N-acetyl-alpha-D-muramoyl-L-alanyl-D-glutamyl-meso-2,6-diaminopimeloyl-D-alanyl-D-alanine + UDP + H(+) [RHEA:31227]
Other members. Genes: FHS18_001270 (A0A7W5AUV4), FHS18_003343 (A0A7W5AYT0), FHS18_005889 (A0A7W5B4G2), FHS18_006678 (A0A7W5B5C6), FHS18_005613 (A0A7W5FQJ1)

Pathway: peptidoglycan biosynthesis (cell wall biogenesis) in Paenibacillus phyllosphaerae.
